UDP-alpha-D-glucuronate biosynthesis in Marinobacterium lutimaris

Class: Nucleotide-sugar biosynthesis. Proteins placed by automatic annotation (unreviewed entries).

Sub-pathway: UDP-alpha-D-glucuronate from UDP-alpha-D-glucose
Step 1 of 1: UDP-glucose 6-dehydrogenase (EC 1.1.1.22). Genes: SAMN05444390_102495 (A0A1H6BA53), SAMN05444390_102506 (A0A1H6BA55)
  UDP-alpha-D-glucose + 2 NAD(+) + H2O = UDP-alpha-D-glucuronate + 2 NADH + 3 H(+) [RHEA:23596]
